Organism: Sphingorhabdus SMR4y, genome GCF_002218195.1 (Alphaproteobacteria); 5 of 7 orthologous groups of one pathway present.

- SsuD, Pyrimidine monooxygenase RutA (COG2141; EC 1.14.99.46): SPHFLASMR4Y_RS08740 (WP_089133193.1, 333 aa), SPHFLASMR4Y_RS09225 (WP_089133278.1, 352 aa), SPHFLASMR4Y_RS12775 (WP_089133890.1, 279 aa), SPHFLASMR4Y_RS12780 (WP_089133891.1, 422 aa)
  (1) uracil + FMNH2 + NADH + O2 = (Z)-3-ureidoacrylate + FMN + NAD(+) + H2O + H(+). (2) thymine + FMNH2 + NADH + O2 = (Z)-2-methylureidoacrylate + FMN + NAD(+) + H2O + H(+)
- PncA, Ureidoacrylate amidohydrolase (COG1335; EC 3.5.1.110): SPHFLASMR4Y_RS10285 (WP_260806936.1, 274 aa), SPHFLASMR4Y_RS10350 (WP_089133467.1, 226 aa), SPHFLASMR4Y_RS12840 (WP_089133899.1, 214 aa)
  (1) (Z)-3-ureidoacrylate + H2O + H(+) = (Z)-3-aminoacrylate + NH4(+) + CO2. (2) (Z)-2-methylureidoacrylate + H2O + H(+) = (Z)-2-methylaminoacrylate + NH4(+) + CO2
- RidA, Enamine deaminase RidA (COG0251; EC 3.5.99.10): SPHFLASMR4Y_RS02840 (WP_089132210.1, 129 aa), SPHFLASMR4Y_RS11030 (WP_089133590.1, 155 aa)
  (1) 2-iminobutanoate + H2O = 2-oxobutanoate + NH4(+). (2) 2-iminopropanoate + H2O = pyruvate + NH4(+)
- NfnB, Malonic semialdehyde reductase (COG0778; EC 1.1.1.298): SPHFLASMR4Y_RS00090 (WP_089131736.1, 223 aa), SPHFLASMR4Y_RS03100 (WP_089134643.1, 200 aa), SPHFLASMR4Y_RS03425 (WP_089132310.1, 197 aa), SPHFLASMR4Y_RS05885 (WP_089134711.1, 259 aa), SPHFLASMR4Y_RS09300 (WP_089133290.1, 224 aa), SPHFLASMR4Y_RS14030 (WP_089134098.1, 225 aa)
  3-hydroxypropanoate + NADP(+) = 3-oxopropanoate + NADPH + H(+)
- YdfG, 3-hydroxy acid dehydrogenase (COG4221; 1.1.1.298;EC 1.1.1.381): SPHFLASMR4Y_RS08005 (WP_089133060.1, 277 aa)
  3-hydroxypropanoate + NADP(+) = 3-oxopropanoate + NADPH + H(+); L-allo-threonine + NADP(+) = aminoacetone + CO2 + NADPH
Not found in this genome: RutF (COG1853), UraA (COG2233)

Pathway or system: Pyrimidine degradation.
